Lipid IV(A) biosynthesis in Mucilaginibacter xinganensis

Class: Glycolipid biosynthesis. Proteins placed by automatic annotation (unreviewed entries).

Sub-pathway: lipid IV(A) from (3R)-3-hydroxytetradecanoyl-[acyl-carrier-protein] and UDP-N-acetyl-alpha-D-glucosamine
Step 2 of 6: UDP-3-O-acyl-N-acetylglucosamine deacetylase (EC 3.5.1.108). Genes: lpxC (MuYL_4626, A0A223P2Y9)
  a UDP-3-O-[(3R)-3-hydroxyacyl]-N-acetyl-alpha-D-glucosamine + H2O = a UDP-3-O-[(3R)-3-hydroxyacyl]-alpha-D-glucosamine + acetate [RHEA:67816]
Step 6 of 6: tetraacyldisaccharide 4'-kinase (EC 2.7.1.130). Genes: lpxK (MuYL_3846, A0A223P1M8)
  a lipid A disaccharide + ATP = a lipid IVA + ADP + H(+) [RHEA:67840]
